D-ribose degradation in Streptomyces qinglanensis

Class: Carbohydrate metabolism. Proteins placed by automatic annotation (unreviewed entries).

Sub-pathway: D-ribose 5-phosphate from beta-D-ribopyranose
Step 1 of 2: D-ribose pyranase (EC 5.4.99.62). Genes: rbsD (SAMN05421870_108155, A0A1H9UFX4)
  beta-D-ribopyranose = beta-D-ribofuranose [RHEA:25432]
Step 2 of 2: ribokinase (EC 2.7.1.15). Genes: rbsK (SAMN05421870_107350, A0A1H9U542), rbsK (SAMN05421870_108154, A0A1H9UFW6)
  D-ribose + ATP = D-ribose 5-phosphate + ADP + H(+) [RHEA:13697]
